Organism: Gluconobacter wancherniae NBRC 103581. Proteins placed by automatic annotation (unreviewed entries).

Sub-pathway: CoA from (R)-pantothenate
Step 1 of 5: pantothenate kinase (EC 2.7.1.33). Genes: coaX (GWA01_12570, A0A511B6R3)
  (R)-pantothenate + ATP = (R)-4'-phosphopantothenate + ADP + H(+) [RHEA:16373]
Step 3 of 5: phosphopantothenoylcysteine decarboxylase (EC 4.1.1.36); phosphopantothenate--cysteine ligase (CTP) (EC 6.3.2.5). Genes: coaBC (GWA01_11610, A0A511B1N3)
  N-[(R)-4-phosphopantothenoyl]-L-cysteine + H(+) = (R)-4'-phosphopantetheine + CO2 [RHEA:16793]
  (R)-4'-phosphopantothenate + L-cysteine + CTP = N-[(R)-4-phosphopantothenoyl]-L-cysteine + CMP + diphosphate + H(+) [RHEA:19397]
Step 4 of 5: pantetheine-phosphate adenylyltransferase (EC 2.7.7.3). Genes: coaD (GWA01_15010, A0A511B2K7)
  (R)-4'-phosphopantetheine + ATP + H(+) = 3'-dephospho-CoA + diphosphate [RHEA:19801]
Step 5 of 5: dephospho-CoA kinase (EC 2.7.1.24). Genes: coaE (GWA01_05930, A0A511AZS4)
  3'-dephospho-CoA + ATP = ADP + CoA + H(+) [RHEA:18245]

Pathway: coenzyme A biosynthesis (cofactor biosynthesis) in Gluconobacter wancherniae NBRC 103581.
